# Protein export - Aerococcus urinaeequi
KEGG pathway aui03060
Organism: Aerococcus urinaeequi (Prokaryotes > Bacteria > Bacilli > Aerococcus)
Genes are placed on KEGG's reference pathway by orthology. The organism may not use every step.
Class: Genetic Information Processing > Folding, sorting and degradation

[Genes]
* APT62_08180: preprotein translocase subunit SecY [K03076]
* APT62_09055: preprotein translocase subunit SecE [K03073]
* APT62_05360: preprotein translocase subunit SecG [K03075]
* APT62_03625: preprotein translocase subunit YajC [K03210]
* APT62_00105: hypothetical protein [K03217]
* APT62_06550: hypothetical protein [K03217]
* APT62_01180: preprotein translocase subunit SecA [K03070; EC 7.4.2.8]
* APT62_03290: signal recognition particle [K03106; EC 3.6.5.4]
* ffs (APT62_01000): signal recognition particle sRNA small type [K01983]
* APT62_03250: signal recognition particle-docking protein FtsY [K03110]
* APT62_04725: S26 family signal peptidase [K03100; EC 3.4.21.89]
* APT62_05595: lipoprotein signal peptidase [K03101; EC 3.4.23.36]
